Organism: Chitinivorax tropicus. Proteins placed by automatic annotation (unreviewed entries).

Member: chorismate lyase (EC 4.1.3.40). Genes: ubiC (HNQ59_001127, A0A840MLS8)
  chorismate = 4-hydroxybenzoate + pyruvate [RHEA:16505]
Member: 4-hydroxybenzoate polyprenyltransferase (EC 2.5.1.39). Genes: ubiA (HNQ59_001128, A0A840MGT1)
  all-trans-octaprenyl diphosphate + 4-hydroxybenzoate = 4-hydroxy-3-(all-trans-octaprenyl)benzoate + diphosphate [RHEA:27782]
Member: 2-methoxy-6-polyprenyl-1,4-benzoquinol methylase (EC 2.1.1.201); demethylmenaquinone methyltransferase (EC 2.1.1.163). Genes: ubiE (HNQ59_003586, A0A840MNP7)
  a 2-methoxy-6-(all-trans-polyprenyl)benzene-1,4-diol + S-adenosyl-L-methionine = a 5-methoxy-2-methyl-3-(all-trans-polyprenyl)benzene-1,4-diol + S-adenosyl-L-homocysteine + H(+) [RHEA:28286]
  a 2-demethylmenaquinol + S-adenosyl-L-methionine = a menaquinol + S-adenosyl-L-homocysteine + H(+) [RHEA:42640]
Member: 4-hydroxy-3-polyprenylbenzoate decarboxylase (EC 4.1.1.98). Genes: ubiD (HNQ59_002416, A0A840MKD9)
  a 4-hydroxy-3-(all-trans-polyprenyl)benzoate + H(+) = a 2-(all-trans-polyprenyl)phenol + CO2 [RHEA:41680]
Member: 3-demethylubiquinol 3-O-methyltransferase (EC 2.1.1.64); 2-polyprenyl-6-hydroxyphenol methylase (EC 2.1.1.222). Genes: ubiG (HNQ59_002920, A0A840MLV2)
  a 3-demethylubiquinol + S-adenosyl-L-methionine = a ubiquinol + S-adenosyl-L-homocysteine + H(+) [RHEA:44380]
  a 3-(all-trans-polyprenyl)benzene-1,2-diol + S-adenosyl-L-methionine = a 2-methoxy-6-(all-trans-polyprenyl)phenol + S-adenosyl-L-homocysteine + H(+) [RHEA:31411]
Member: 3-demethoxyubiquinol 3-hydroxylase (EC 1.14.99.60). Genes: coq7 (HNQ59_000895, A0A840MM72)
  a 5-methoxy-2-methyl-3-(all-trans-polyprenyl)benzene-1,4-diol + AH2 + O2 = a 3-demethylubiquinol + A + H2O [RHEA:50908]
Other members. Genes: ubiU (HNQ59_000924, A0A840MJH9), HNQ59_002536 (A0A840MKQ4), ubiT (HNQ59_000926, A0A840ML99), ubiV (HNQ59_000925, A0A840MMA7), HNQ59_002535 (A0A840MQ91), ubiB (HNQ59_003583, A0A840MS70), ubiK (HNQ59_003250, A0A840MT38), ubiJ (HNQ59_003584, A0A840MV90)

Pathway: ubiquinone biosynthesis (cofactor biosynthesis) in Chitinivorax tropicus.
